# Various types of N-glycan biosynthesis - Polyodon spathula (Mississippi paddlefish)
KEGG pathway pspa00513
Organism: Polyodon spathula (Mississippi paddlefish) (Eukaryotes > Animals > Fishes > other Actinopterygii)
Projected from a reference pathway through KEGG orthologs, so not all of it need apply to this organism.
Class: Metabolism > Glycan biosynthesis and metabolism

## Reactions
- (Glc)3 (GlcNAc)2 (Man)9 (PP-Dol)1 + Protein asparagine => Dolichyl diphosphate + (Glc)3 (GlcNAc)2 (Man)9 (Asn)1. Protein asparagine + G00008 <=> Dolichyl diphosphate + G00009 (R05976, EC 2.4.99.18). Catalysed by dolichyl-diphosphooligosaccharide---protein glycosyltransferase: stt3a (121309522), 121312911, 121314714; dolichyl-diphosphooligosaccharide---protein glycosyltransferase subunit 1 (ribophorin I): 121328609; dolichyl-diphosphooligosaccharide---protein glycosyltransferase subunit 2 (ribophorin II): 121307846, 121319396; dolichyl-diphosphooligosaccharide---protein glycosyltransferase subunit DAD1/OST2: 121306867; dolichyl-diphosphooligosaccharide---protein glycosyltransferase subunit DDOST/WBP1: 121329158; dolichyl-diphosphooligosaccharide---protein glycosyltransferase subunit MAGT1/TUSC3: 121295695, 121318682, tusc3 (121320215); oligosaccharyltransferase complex subunit OSTC: 121296485; dolichyl-diphosphooligosaccharide--protein glycosyltransferase subunit KCP2: krtcap2 (121306883).
- (GlcNAc)2 (Man)9 (Asn)1 => (GlcNAc)2 (Man)8 (Asn)1. H2O + G00011 <=> D-Mannose + G10694 (R06722, EC 3.2.1.209). Catalysed by endoplasmic reticulum Man9GlcNAc2 1,2-alpha-mannosidase: 121306681.
- (GlcNAc)2 (Man)8 (Asn)1 => (GlcNAc)2 (Man)5 (Asn)1. G10694 + 3 H2O <=> G00012 + 3 D-Mannose (R12479, EC 3.2.1.113). Catalysed by mannosyl-oligosaccharide alpha-1,2-mannosidase: 121303287, 121316169, man1a1 (121317302), 121320736, 121327889.
- (GlcNAc)2 (Man)5 (Asn)1 => (GlcNAc)3 (Man)5 (Asn)1. UDP-N-acetyl-D-glucosamine + G00012 <=> UDP + G00013 (R05983, EC 2.4.1.101). Catalysed by alpha-1,3-mannosyl-glycoprotein beta-1,2-N-acetylglucosaminyltransferase: 121304354, 121304389.
- (GlcNAc)3 (Man)5 (Asn)1 => (GlcNAc)3 (Man)3 (Asn)1. G00013 + 2 H2O <=> G00014 + 2 alpha-D-Mannose (R05984, EC 3.2.1.114). Catalysed by alpha-mannosidase II: 121294610, 121299015, 121301854, 121315950.
- (GlcNAc)3 (Man)3 (Asn)1 => (GlcNAc)4 (Man)3 (Asn)1. UDP-N-acetyl-D-glucosamine + G00014 <=> UDP + G00015 (R05985, EC 2.4.1.143). Catalysed by alpha-1,6-mannosyl-glycoprotein beta-1,2-N-acetylglucosaminyltransferase: si:ch73-91k6.2 (121315985), 121324269, 121330054.
- (GlcNAc)4 (Man)3 (Asn)1 => Core fucose. GDP-L-fucose + G00015 <=> GDP + Core fucose (R05988, EC 2.4.1.68). Catalysed by glycoprotein 6-alpha-L-fucosyltransferase: 121324521, 121330142.
- Core fucose => (Gal)2 (GlcNAc)4 (LFuc)1 (Man)3 (Asn)1. 2 UDP-D-galactose + Core fucose <=> 2 UDP + G00017 (R05989, EC 2.4.1.38). Catalysed by beta-1,4-galactosyltransferase 1: 121294868, 121323269; beta-1,4-galactosyltransferase 2: 121326361, b4galt2 (121330481); beta-1,4-galactosyltransferase 3: 121298694, 121304234, b4galt3 (121305383), 121320354.
- (GlcNAc)3 (Man)3 (Asn)1 => (GlcNAc)3 (LFuc)1 (Man)3 (Asn)1. GDP-L-fucose + G00014 <=> GDP + G10770 (R09319, EC 2.4.1.68). Catalysed by glycoprotein 6-alpha-L-fucosyltransferase: 121324521, 121330142.
- (Gal)1 (GlcNAc)3 (LFuc)1 (Man)3 (Asn)1 => (Gal)1 (GlcNAc)2 (LFuc)1 (Man)3 (Asn)1. G13057 + H2O <=> N-Acetyl-D-glucosamine + G13058 (R09323, EC 3.2.1.52). Catalysed by hexosaminidase: hexd (121296054), zgc:113333 (121300916), 121330473.
- UDP-N-acetyl-D-glucosamine + N-Acetyl-D-glucosaminyldiphosphodolichol <=> UDP + N,N'-Chitobiosyldiphosphodolichol (R05970, EC 2.4.1.141). Catalysed by beta-1,4-N-acetylglucosaminyltransferase: 121295634, 121295776, 121317855, zgc:92907 (121318887); beta-1,4-N-acetylglucosaminyltransferase: 121330693.
- GDP-D-mannose + N,N'-Chitobiosyldiphosphodolichol <=> GDP + G00003 (R05972, EC 2.4.1.142). Catalysed by beta-1,4-mannosyltransferase: alg1 (121300876).
- GDP-D-mannose + G00003 <=> GDP + G00004 (R05973, EC 2.4.1.132). Catalysed by alpha-1,3/alpha-1,6-mannosyltransferase: 121308936, alg2 (121314690).
- UDP-N-acetyl-D-glucosamine + G00015 <=> UDP + G00020 (R05987, EC 2.4.1.145). Catalysed by alpha-1,3-mannosylglycoprotein beta-1,4-N-acetylglucosaminyltransferase A/B: 121297157, mgat4a (121320505), 121324457, 121325107, 121327920, 121330486.
- G00005 + GDP-D-mannose <=> G10526 + GDP (R06127, EC 2.4.1.131). Catalysed by alpha-1,2-mannosyltransferase: 121320558, 121327568.
- G10526 + GDP-D-mannose <=> G00006 + GDP (R06128, EC 2.4.1.131). Catalysed by alpha-1,2-mannosyltransferase: 121320558, 121327568.
- GDP-D-mannose + G00004 <=> GDP + G00005 (R06238, EC 2.4.1.257). Catalysed by alpha-1,3/alpha-1,6-mannosyltransferase: 121308936, alg2.
- Dolichyl phosphate D-mannose + G00006 <=> Dolichyl phosphate + G10595 (R06258, EC 2.4.1.258). Catalysed by alpha-1,3-mannosyltransferase: 121323704, 121326846.
- Dolichyl phosphate D-mannose + G10596 <=> Dolichyl phosphate + G10597 (R06260, EC 2.4.1.260). Catalysed by alpha-1,6-mannosyltransferase: alg12 (121319749).
- Dolichyl phosphate D-mannose + G10597 <=> Dolichyl phosphate + G00007 (R06261, EC 2.4.1.261). Catalysed by alpha-1,2-mannosyltransferase: alg9 (121309385).

## Interactions and regulation (reference wiring, genes placed by orthology)
- Key: -> activation, -| inhibition, => induced expression, =| repressed expression, --- binding, -+- dissociation, ..> indirect effect, -/- lost interaction, ... state change.
- 121306681 [MAN1B] is linked to man1a1 group (man1a1, 121303287 [MAN1A_C], 121316169 [MAN1A_C], 121320736 [MAN1A_C], 121327889 [MAN1A_C]) (relation type not given)
- man1a1 group is linked to 121304354 [MGAT1]/121304389 [MGAT1] (relation type not given)
- 121304354 [MGAT1]/121304389 [MGAT1] is linked to 121294610 [MAN2] group (121294610 [MAN2], 121299015 [MAN2], 121301854 [MAN2], 121315950 [MAN2]) (relation type not given)
- 121294610 [MAN2] group is linked to si:ch73-91k6.2/121324269 [MGAT2]/121330054 [MGAT2] (relation type not given)

## Other genes on the map
- 121326896: CMP-N-acetylneuraminate-beta-1,4-galactoside alpha-2,3-sialyltransferase-like isoform X1 [K00781; EC 2.4.3.6]
- 121330892: CMP-N-acetylneuraminate-beta-1,4-galactoside alpha-2,3-sialyltransferase-like isoform X1 [K00781; EC 2.4.3.6]
- b4galnt3b (121318539): beta-1,4-N-acetylgalactosaminyltransferase 3 isoform X1 [K09656; EC 2.4.1.244]
- 121320154: beta-1,4-N-acetylgalactosaminyltransferase 3-like [K09656; EC 2.4.1.244]
- 121294830: N-acetyl-beta-glucosaminyl-glycoprotein 4-beta-N-acetylgalactosaminyltransferase 1-like [K09657; EC 2.4.1.244]
- 121330341: N-acetyl-beta-glucosaminyl-glycoprotein 4-beta-N-acetylgalactosaminyltransferase 1-like [K09657; EC 2.4.1.244]
- 121313921: carbohydrate 4-sulfotransferase 9 [K09673; EC 2.8.2.-]
- 121294883: beta-hexosaminidase subunit alpha-like [K12373; EC 3.2.1.52]
- 121299181: beta-hexosaminidase subunit alpha-like isoform X1 [K12373; EC 3.2.1.52]
- hexb (121305399): beta-hexosaminidase subunit beta isoform X1 [K12373; EC 3.2.1.52]
- 121299730: alpha-1,3-mannosyl-glycoprotein 4-beta-N-acetylglucosaminyltransferase C-like [K13748; EC 2.4.1.201, 2.4.1.145]
- 121300191: alpha-1,3-mannosyl-glycoprotein 4-beta-N-acetylglucosaminyltransferase C-like [K13748; EC 2.4.1.201, 2.4.1.145]
- mgat4c (121318495): alpha-1,3-mannosyl-glycoprotein 4-beta-N-acetylglucosaminyltransferase C [K13748; EC 2.4.1.201, 2.4.1.145]
- 121320295: alpha-1,3-mannosyl-glycoprotein 4-beta-N-acetylglucosaminyltransferase C-like [K13748; EC 2.4.1.201, 2.4.1.145]
- 121330096: alpha-1,3-mannosyl-glycoprotein 4-beta-N-acetylglucosaminyltransferase C-like [K13748; EC 2.4.1.201, 2.4.1.145]

## Modules complete in this genome
- N-glycosylation by oligosaccharyltransferase (M00072)
